Chromatin organisation > DNA methylation > RNA-directed DNA methylation (RdDM) pathway > regulatory protein (IDN/IDP)
Chenopodium quinoa, MapMan bin assignment (MapMan store resource 546)

Identifier: 12.5.1.3
Parent bin: Chromatin organisation > DNA methylation > RNA-directed DNA methylation (RdDM) pathway

Genes assigned to this bin (9):
- aur62028687-ra
- aur62039367-ra
- aur62001777-ra
- aur62008109-ra
- aur62028691-ra
- aur62012099-ra
- aur62008112-ra
- aur62008111-ra
- aur62009565-ra
